Organism: Komagataella pastoris. Proteins placed by automatic annotation (unreviewed entries).

Sub-pathway: alpha-D-mannose 1-phosphate from D-fructose 6-phosphate
Step 1 of 2: mannose-6-phosphate isomerase (EC 5.3.1.8). Genes: PMI40 (ATY40_BA7503374, A0A1B2JGI9)
  D-mannose 6-phosphate = D-fructose 6-phosphate [RHEA:12356]
Step 2 of 2: phosphomannomutase (EC 5.4.2.8). Genes: SEC53 (ATY40_BA7501919, A0A1B2JD58)
  alpha-D-mannose 1-phosphate = D-mannose 6-phosphate [RHEA:11140]

Sub-pathway: GDP-alpha-D-mannose from alpha-D-mannose 1-phosphate (GTP route)
Step 1 of 1: mannose-1-phosphate guanylyltransferase (EC 2.7.7.13). Genes: PSA1 (ATY40_BA7503644, A0A1B2JGX6)
  alpha-D-mannose 1-phosphate + GTP + H(+) = GDP-alpha-D-mannose + diphosphate [RHEA:15229]

Pathway: GDP-alpha-D-mannose biosynthesis (nucleotide-sugar biosynthesis) in Komagataella pastoris.
